Isopentenyl diphosphate biosynthesis via DXP pathway in Helicobacter bizzozeronii CIII-1

Class: Isoprenoid biosynthesis. Proteins placed by automatic annotation (unreviewed entries).

Sub-pathway: isopentenyl diphosphate from 1-deoxy-D-xylulose 5-phosphate
Step 1 of 6: 1-deoxy-D-xylulose-5-phosphate reductoisomerase (EC 1.1.1.267). Genes: dxr (HBZC1_04010, F8KRK0)
  2-C-methyl-D-erythritol 4-phosphate + NADP(+) = 1-deoxy-D-xylulose 5-phosphate + NADPH + H(+) [RHEA:13717]
Step 4 of 6: 2-C-methyl-D-erythritol 2,4-cyclodiphosphate synthase (EC 4.6.1.12). Genes: ispF (HBZC1_03270, F8KRD6)
  4-CDP-2-C-methyl-D-erythritol 2-phosphate = 2-C-methyl-D-erythritol 2,4-cyclic diphosphate + CMP [RHEA:23864]
Step 5 of 6: (E)-4-hydroxy-3-methylbut-2-enyl-diphosphate synthase (flavodoxin) (EC 1.17.7.3). Genes: ispG (HBZC1_09720, F8KT18)
  (2E)-4-hydroxy-3-methylbut-2-enyl diphosphate + oxidized [flavodoxin] + H2O + 2 H(+) = 2-C-methyl-D-erythritol 2,4-cyclic diphosphate + reduced [flavodoxin] [RHEA:43604]
Step 6 of 6: 4-hydroxy-3-methylbut-2-enyl diphosphate reductase (EC 1.17.7.4). Genes: ispH (HBZC1_13010, F8KTW2)
  dimethylallyl diphosphate + 2 oxidized [2Fe-2S]-[ferredoxin] + H2O = (2E)-4-hydroxy-3-methylbut-2-enyl diphosphate + 2 reduced [2Fe-2S]-[ferredoxin] + 2 H(+) [RHEA:24825]
  isopentenyl diphosphate + 2 oxidized [2Fe-2S]-[ferredoxin] + H2O = (2E)-4-hydroxy-3-methylbut-2-enyl diphosphate + 2 reduced [2Fe-2S]-[ferredoxin] + 2 H(+) [RHEA:24488]
